Organism: Actinomadura citrea. Proteins placed by automatic annotation (unreviewed entries).

Sub-pathway: L-histidine from 5-phospho-alpha-D-ribose 1-diphosphate
Step 1 of 9: ATP phosphoribosyltransferase (EC 2.4.2.17). Genes: hisG (BJ999_002927, A0A7Y9GA14)
  1-(5-phospho-beta-D-ribosyl)-ATP + diphosphate = 5-phospho-alpha-D-ribose 1-diphosphate + ATP [RHEA:18473]
Step 3 of 9: phosphoribosyl-AMP cyclohydrolase (EC 3.5.4.19). Genes: BJ999_000265 (A0A7Y9KBX6)
  1-(5-phospho-beta-D-ribosyl)-5'-AMP + H2O = 1-(5-phospho-beta-D-ribosyl)-5-[(5-phospho-beta-D-ribosylamino)methylideneamino]imidazole-4-carboxamide [RHEA:20049]
Step 4 of 9: 1-(5-phosphoribosyl)-5-[(5-phosphoribosylamino)methylideneamino]imidazole-4-carboxamide isomerase (EC 5.3.1.16). Genes: hisA (BJ999_003033, A0A7Y9GA58)
  1-(5-phospho-beta-D-ribosyl)-5-[(5-phospho-beta-D-ribosylamino)methylideneamino]imidazole-4-carboxamide = 5-[(5-phospho-1-deoxy-D-ribulos-1-ylimino)methylamino]-1-(5-phospho-beta-D-ribosyl)imidazole-4-carboxamide [RHEA:15469]
Step 5 of 9: imidazole glycerol-phosphate synthase (EC 4.3.2.10). Genes: hisF (BJ999_003034, A0A7Y9GA31)
  5-[(5-phospho-1-deoxy-D-ribulos-1-ylimino)methylamino]-1-(5-phospho-beta-D-ribosyl)imidazole-4-carboxamide + L-glutamine = D-erythro-1-(imidazol-4-yl)glycerol 3-phosphate + 5-amino-1-(5-phospho-beta-D-ribosyl)imidazole-4-carboxamide + L-glutamate + H(+) [RHEA:24793]
Step 5 of 9: imidazole glycerol-phosphate synthase (EC 4.3.2.10); glutaminase (EC 3.5.1.2). Genes: hisH (BJ999_003032, A0A7Y9GA86)
  5-[(5-phospho-1-deoxy-D-ribulos-1-ylimino)methylamino]-1-(5-phospho-beta-D-ribosyl)imidazole-4-carboxamide + L-glutamine = D-erythro-1-(imidazol-4-yl)glycerol 3-phosphate + 5-amino-1-(5-phospho-beta-D-ribosyl)imidazole-4-carboxamide + L-glutamate + H(+) [RHEA:24793]
  L-glutamine + H2O = L-glutamate + NH4(+) [RHEA:15889]
Step 6 of 9: imidazoleglycerol-phosphate dehydratase (EC 4.2.1.19). Genes: hisB (BJ999_003030, A0A7Y9GA48)
  D-erythro-1-(imidazol-4-yl)glycerol 3-phosphate = 3-(imidazol-4-yl)-2-oxopropyl phosphate + H2O [RHEA:11040]
Step 7 of 9: histidinol-phosphate transaminase (EC 2.6.1.9). Genes: hisC (BJ999_003029, A0A7Y9GA74)
  L-histidinol phosphate + 2-oxoglutarate = 3-(imidazol-4-yl)-2-oxopropyl phosphate + L-glutamate [RHEA:23744]
Step 9 of 9: histidinol dehydrogenase (EC 1.1.1.23). Genes: hisD (BJ999_003028, A0A7Y9GA71)
  L-histidinol + 2 NAD(+) + H2O = L-histidine + 2 NADH + 3 H(+) [RHEA:20641]

Pathway: L-histidine biosynthesis (amino-acid biosynthesis) in Actinomadura citrea.
